Pathway: Valine, leucine and isoleucine degradation - Abyssicoccus albus
KEGG pathway sbac00280
Organism: Abyssicoccus albus (Prokaryotes > Bacteria > Bacilli > Abyssicoccus)
The steps and any description are KEGG's general ones. This genome's genes are matched to them by orthology.
Class: Metabolism > Amino acid metabolism

Reactions:
* L-Leucine <=> 4-Methyl-2-oxopentanoate. L-Leucine + 2-Oxoglutarate <=> 4-Methyl-2-oxopentanoate + L-Glutamate (R01090, EC 2.6.1.42). Catalysed by branched-chain amino acid aminotransferase: BVH56_07850.
* Enzyme N6-(dihydrolipoyl)lysine => Enzyme N6-(lipoyl)lysine. Enzyme N6-(dihydrolipoyl)lysine + NAD+ <=> Enzyme N6-(lipoyl)lysine + NADH + H+ (R07618, EC 1.8.1.4). Catalysed by dihydrolipoyl dehydrogenase: BVH56_02905.
* L-Leucine <=> 4-Methyl-2-oxopentanoate. L-Leucine + H2O + NAD+ <=> 4-Methyl-2-oxopentanoate + Ammonia + NADH + H+ (R01088, EC 1.4.1.9). Catalysed by leucine dehydrogenase: BVH56_03880.
* (S)-Methylmalonate semialdehyde => Methylmalonate. (S)-Methylmalonate semialdehyde + NAD+ + H2O <=> Methylmalonate + NADH + H+ (R03869, EC 1.2.1.3). Catalysed by aldehyde dehydrogenase (NAD+): BVH56_00400, BVH56_01200, BVH56_03055.
* L-Valine <=> 3-Methyl-2-oxobutanoic acid. L-Valine + 2-Oxoglutarate <=> 3-Methyl-2-oxobutanoic acid + L-Glutamate (R01214, EC 2.6.1.42). Catalysed by branched-chain amino acid aminotransferase: BVH56_07850.
* L-Valine <=> 3-Methyl-2-oxobutanoic acid. L-Valine + H2O + NAD+ <=> 3-Methyl-2-oxobutanoic acid + Ammonia + NADH + H+ (R01434, EC 1.4.1.9). Catalysed by leucine dehydrogenase: BVH56_03880.
* L-Isoleucine <=> (S)-3-Methyl-2-oxopentanoic acid. L-Isoleucine + 2-Oxoglutarate <=> (S)-3-Methyl-2-oxopentanoic acid + L-Glutamate (R02199, EC 2.6.1.42). Catalysed by branched-chain amino acid aminotransferase: BVH56_07850.
